Biotin biosynthesis in Xylaria flabelliformis

Class: Cofactor biosynthesis. Proteins placed by automatic annotation (unreviewed entries).

Other members. Genes: FHL15_007610 (A0A553HUI0)
